L-phenylalanine biosynthesis in Blautia faecicola

Class: Amino-acid biosynthesis. Proteins placed by automatic annotation (unreviewed entries).

Sub-pathway: phenylpyruvate from prephenate
Step 1 of 1: prephenate dehydratase (EC 4.2.1.51); chorismate mutase (EC 5.4.99.5). Genes: pheA (ETP43_08860, A0A4Q1RI05)
  prephenate + H(+) = 3-phenylpyruvate + CO2 + H2O [RHEA:21648]
  chorismate = prephenate [RHEA:13897]
